# LOC107806929 targets

Organism: Nicotiana tabacum
Source: PlantRegMap

Genes with the motif in their promoter (752):
LOC107792324, LOC107801524, LOC107800171, LOC107779367, LOC107776598, LOC107795959, LOC107785487, LOC107820258, LOC107816318, LOC107802486, LOC107827084, LOC107779731, LOC107782582, LOC107787019, LOC107818929, LOC107767174, LOC107782080, LOC107796728, LOC107790609, LOC107769860, LOC107819875, LOC107768066, LOC107805239, LOC107791722, LOC107812906,
LOC107811829, LOC107813056, LOC107759608, LOC107785338, LOC107815235, LOC107819527, LOC107794739, orf104b, LOC107800589, LOC107814944, LOC107830689, LOC107786134, LOC107804660, LOC107832117, LOC107782349, LOC107771871, LOC107794379, LOC107794386, LOC107771165, LOC107831190, LOC107816283, LOC107791757, LOC107760010, LOC107798814, LOC107759115,
LOC107788819, LOC107796303, LOC107828091, LOC107796473, LOC107781676, LOC107784241, LOC107782737, LOC107829128, LOC107771815, LOC107822990, LOC107777254, LOC107829764, LOC107773480, LOC107780983, LOC107771931, LOC107783102, LOC107814132, LOC107762436, LOC107775466, LOC107797511, LOC107765898, LOC107776904, LOC107798463, LOC107787742, LOC107828145,
LOC107776386, LOC107806213, LOC107776920, LOC107808661, LOC107823975, LOC107782268, LOC107781442, LOC107801022, LOC107789856, LOC107828622, LOC107819052, TRNAG-GCC, LOC107783006, LOC107793344, LOC107771520, LOC107779064, LOC107762759, LOC107761176, LOC107802387, LOC107759111, LOC107800386, LOC107770044, LOC107796135, LOC107831509, LOC107795480,
LOC107832709, LOC107791831, LOC107830624, LOC107826170, LOC107784458, LOC107823419, LOC107779213, LOC107812348, LOC107821560, LOC107783271, LOC107810472, LOC107777964, LOC107806499, LOC107812149, TRNAL-CAG, LOC107807387, LOC107817485, LOC107799747, LOC107762837, LOC107801011, LOC107822154, LOC107764363, LOC107824527, LOC107825842, LOC107779279,
LOC107779817, LOC107832830, LOC107829857, LOC107794140, LOC107784788, LOC107779088, LOC107803253, LOC107788498, LOC107827813, LOC107795229, LOC107776641, LOC107802610, LOC107768494, LOC107831765, LOC107760206, LOC107791261, LOC107818555, LOC107792742, LOC107759892, LOC107798772, LOC107767938, LOC107759239, LOC107822650, LOC107806035, LOC107781689,
LOC107788241, LOC107767354, LOC107832223, LOC107819739, LOC107776740, LOC107828908, LOC107759834, LOC107765974, LOC107806817, LOC107814806, LOC107766230, LOC107819331, LOC107759452, LOC107788594, LOC107760614, LOC107811763, LOC107832476, LOC107818383, LOC107762839, LOC107804361, LOC107820584, LOC107780707, LOC107827460, LOC107806979, LOC107781965,
LOC107776263, LOC107801543, LOC107773779, LOC107805630, LOC107763290, LOC107765176, LOC107766094, LOC107813734, LOC107788960, LOC107826705, LOC107815236, LOC107781369, LOC107817588, LOC107820981, LOC107787477, LOC107763975, LOC107764960, LOC107811942, LOC107769479, LOC107828171, LOC107830588, LOC107767988, LOC107796976, LOC107771221, TRNAD-GUC,
LOC107821614, LOC107778085, LOC107787828, LOC107779159, LOC107758919, LOC107785740, LOC107814668, LOC107817652, LOC107784573, LOC107809435, LOC107815276, LOC107790625, LOC107821613, LOC107800819, LOC107767968, LOC107798877, LOC107793350, LOC107776370, LOC107828283, LOC107762992, LOC107769372, LOC107759860, LOC107824365, LOC107787727, LOC107813004,
LOC107830373, LOC107823248, LOC107811228, LOC107820285, LOC107774349, LOC107801360, LOC107798705, LOC107779469, LOC107818923, LOC107780937, LOC107762438, LOC107778657, LOC107773872, LOC107785714, trnP(ugg), LOC107831884, LOC107785583, LOC107760489, LOC107763296, LOC107786053, LOC107799233, LOC107770012, LOC107799005, LOC107802607, LOC107822275,
LOC107764384, LOC107819529, LOC107788443, LOC107821190, LOC107794946, LOC107787803, LOC107793615, LOC107764274, LOC107778822, LOC107792927, LOC107798932, LOC107796131, LOC107805112, LOC107811933, LOC107770355, LOC107764035, LOC107776518, LOC107764417, LOC107761087, LOC107766463, LOC107773645, LOC107775113, LOC107763396, LOC107775850, LOC107802325,
LOC107794924, LOC107813191, LOC107784309, LOC107789744, LOC107814807, LOC107767873, LOC107806356, LOC107796142, LOC107788820, LOC107779563, LOC107801393, LOC107817764, LOC107800412, LOC107783414, LOC107771574, LOC107811729, LOC107799719, orf114a, LOC107768531, LOC107777251, LOC107800817, LOC107824496, LOC107790254, LOC107769930, LOC107794632,
LOC107814630, LOC107759361, LOC107804352, LOC107812550, LOC107789999, LOC107782235, LOC107783783, LOC107773202, LOC107829088, LOC107810945, LOC107789097, LOC107788524, LOC107765803, LOC107779592, LOC107813209, LOC107782410, LOC107793356, LOC107818859, LOC107802205, LOC107795281, LOC107793788, LOC107801632, LOC107812174, LOC107799575, LOC107823283,
LOC107804147, LOC107766087, LOC107783405, LOC107819800, trnF(gaa), LOC107832606, LOC107792937, LOC107827588, LOC107827059, LOC107818814, LOC107761700, LOC107800117, LOC107768517, LOC107831786, LOC107830291, LOC107800987, LOC107778699, LOC107796714, LOC107821259, LOC107794503, LOC107798040, LOC107811640, LOC107810432, LOC107826057, LOC107785115,
LOC107807840, LOC107817073, LOC107821827, LOC107805445, LOC107822311, LOC107798221, LOC107778396, TRNAV-CAC, LOC107785752, LOC107819448, LOC107814733, LOC107817802, LOC107827968, LOC107779691, LOC107772078, LOC107790692, LOC107766152, LOC107791716, LOC107822828, LOC107817535, LOC107788871, LOC107819495, LOC107809692, LOC107770506, LOC107800889,
LOC107759251, LOC107815424, LOC107824995, LOC107797708, LOC107803110, LOC107783912, LOC107789627, LOC107813669, LOC107812287, LOC107776545, LOC107763974, LOC107760264, LOC107831284, LOC107796050, LOC107769547, LOC107793197, LOC107779275, LOC107826835, LOC107802449, LOC107782989, LOC107822839, LOC107815736, LOC107823970, LOC107788048, LOC107772762,
LOC107783440, LOC107782756, LOC107822502, LOC107771697, LOC107810121, LOC107777255, LOC107783785, LOC107780565, LOC107764774, LOC107816189, LOC107771960, LOC107774207, LOC107776691, LOC107822737, LOC107802525, LOC107765947, LOC107805624, LOC107817861, LOC107799806, LOC107796718, LOC107801559, TRNAV-UAC, LOC107768062, LOC107801126, LOC107823325,
LOC107823584, LOC107792520, LOC107783151, LOC107827504, LOC107814838, LOC107763092, LOC107764079, LOC107769269, LOC107827077, LOC107805202, LOC107824845, LOC107828101, LOC107815311, LOC107769461, LOC107790459, LOC107831167, LOC107821194, LOC107795706, LOC107776523, LOC107768472, LOC107767295, LOC107760689, LOC107790783, LOC107815434, LOC107806495,
LOC107763555, LOC107761371, LOC107797292, TRNAP-AGG, LOC107810210, LOC107793180, LOC107764523, LOC107792733, LOC107790779, LOC107789271, LOC107809482, LOC107773741, LOC107820534, LOC107818268, LOC107762080, LOC107774918, LOC107774831, LOC107778245, LOC107805604, LOC107817711, LOC107800928, LOC107778747, LOC107829316, LOC107799433, LOC107822184,
LOC107827517, LOC107772753, LOC107831848, LOC107792506, LOC107766212, LOC107808124, LOC107800595, LOC107766427, LOC107809326, LOC107793725, LOC107792699, LOC107826895, LOC107830171, orf131c, LOC107801514, LOC107809825, LOC107817824, LOC107798498, LOC107816891, LOC107770375, LOC107809926, LOC107830893, LOC107807795, LOC107765975, LOC107829614,
LOC107823709, LOC107811891, LOC107829361, LOC107812015, LOC107805781, LOC107807192, LOC107797065, LOC107815089, LOC107774940, LOC107823577, LOC107809630, LOC107788908, LOC107784307, LOC107782765, LOC107780726, LOC107776219, LOC107802245, LOC107825542, LOC107774124, LOC107785428, LOC107775261, LOC107785103, LOC107769000, LOC107807161, LOC107832181,
LOC107810403, LOC107782969, LOC107783272, LOC107782801, LOC107817679, LOC107792974, LOC107786647, LOC107788381, LOC107767222, LOC107826363, LOC107809580, LOC107775425, LOC107766529, LOC107788670, LOC107829249, LOC107803648, LOC107780841, LOC107831779, LOC107822571, LOC107765897, LOC107803545, LOC107825170, LOC107819228, LOC107820427, LOC107800414,
LOC107762756, LOC107780900, LOC107795806, LOC107771631, LOC107763510, LOC107776233, LOC107798492, LOC107780507, LOC107809297, LOC107818746, TRNAF-GAA, LOC107832557, LOC107788752, LOC107784570, LOC107816693, LOC107808315, LOC107801595, LOC107792145, LOC107782457, LOC107770172, LOC107810778, LOC107773981, LOC107823693, LOC107821348, TRNAK-UUU,
LOC107817774, LOC107787952, LOC107812558, LOC107795174, LOC107825428, LOC107762120, LOC107801040, LOC107810317, LOC107803888, LOC107821840, LOC107760540, LOC107759019, LOC107817244, LOC107831850, LOC107792147, LOC107771857, LOC107760723, LOC107771462, LOC107794193, LOC107802530, LOC107758946, LOC107818117, LOC107767899, LOC107791707, LOC107796946,
LOC107809840, LOC107817031, LOC107824040, LOC107831804, LOC107815398, LOC107821881, LOC107825298, LOC107795323, LOC107766933, LOC107822665, LOC107791602, LOC107802497, LOC107809875, LOC107831813, LOC107771435, LOC107796056, LOC107775929, LOC107768239, LOC107815200, LOC107759415, LOC107801423, LOC107770438, LOC107775614, LOC107829915, LOC107804156,
LOC107808534, LOC107825027, LOC107803870, LOC107776876, LOC107766674, LOC107779017, LOC107780815, LOC107829969, LOC107792084, LOC107776730, LOC107786901, LOC107789448, LOC107810636, LOC107777457, LOC107798340, LOC107825929, LOC107775102, LOC107820372, LOC107758997, LOC107818214, LOC107818782, LOC107762191, LOC107831716, LOC107812796, TRNAR-UCU,
LOC107817371, LOC107791684, LOC107781526, LOC107806064, LOC107799106, LOC107815932, LOC107797695, LOC107811947, LOC107825365, LOC107768797, LOC107766232, LOC107816315, LOC107763935, LOC107831800, LOC107802132, LOC107772057, LOC107805999, LOC107790604, LOC107832127, LOC107815652, LOC107762674, LOC107788696, LOC107801355, LOC107783040, LOC107785374,
LOC107806907, LOC107792258, LOC107807904, LOC107765235, LOC107784142, LOC107769861, LOC107759941, LOC107765492, LOC107805124, LOC107774088, LOC107772211, LOC107759382, LOC107810245, LOC107815502, LOC107805286, TRNAH-GUG, LOC107822982, LOC107764410, LOC107819823, LOC107827806, LOC107774277, LOC107786754, LOC107832277, LOC107802058, LOC107805726,
LOC107827988, LOC107826375, LOC107777951, LOC107779714, LOC107822703, LOC107801950, LOC107771184, LOC107815104, LOC107799349, LOC107795601, LOC107778377, LOC107791787, LOC107763084, LOC107802623, LOC107819764, LOC107774403, LOC107828074, LOC107790878, LOC107772352, LOC107787731, LOC107761337, LOC107827069, LOC107825597, LOC107760782, LOC107798609,
LOC107819092, LOC107792692, LOC107806359, LOC107765284, LOC107815635, LOC107830254, LOC107791961, LOC107774380, LOC107788543, LOC107765348, LOC107781216, LOC107778426, LOC107797308, LOC107790702, LOC107801696, LOC107800679, LOC107804173, LOC107809233, LOC107774751, LOC107788457, LOC107799765, LOC107824564, LOC107828174, LOC107802931, LOC107784638,
LOC107800713, LOC107759781
